Organism: Pusillimonas noertemannii. Proteins placed by automatic annotation (unreviewed entries).

Sub-pathway: carbamoyl phosphate from L-arginine
Step 1 of 2: arginine deiminase (EC 3.5.3.6). Genes: arcA (C7440_2922, A0A2U1CK60)
  L-arginine + H2O = L-citrulline + NH4(+) [RHEA:19597]

Pathway: L-arginine degradation via ADI pathway (amino-acid degradation) in Pusillimonas noertemannii.
